L-methionine biosynthesis via salvage pathway in Gossypium gossypioides

Class: Amino-acid biosynthesis. Proteins placed by automatic annotation (unreviewed entries).

Sub-pathway: L-methionine from S-methyl-5-thio-alpha-D-ribose 1-phosphate
Step 1 of 6: S-methyl-5-thioribose-1-phosphate isomerase (EC 5.3.1.23). Genes: Gogos_016008 (A0A7J9B6E1)
  5-(methylsulfanyl)-alpha-D-ribose 1-phosphate = 5-(methylsulfanyl)-D-ribulose 1-phosphate [RHEA:19989]
